Protoheme biosynthesis in Croceibacterium xixiisoli

Class: Porphyrin-containing compound metabolism. Proteins placed by automatic annotation (unreviewed entries).

Sub-pathway: protoheme from protoporphyrin-IX
Step 1 of 1: protoporphyrin ferrochelatase (EC 4.98.1.1); coproporphyrin ferrochelatase (EC 4.99.1.9). Genes: hemH (GRI97_14960, A0A6I4TZ03)
  heme b + 2 H(+) = protoporphyrin IX + Fe(2+) [RHEA:22584]
  Fe-coproporphyrin III + 2 H(+) = coproporphyrin III + Fe(2+) [RHEA:49572]
